Sensory perception of taste

Organism: Caenorhabditis elegans
Source: Reactome R-CEL-9717189; GO: sensory perception of taste (GO:0050909)

Inferred computationally, by protein orthology, from the curated human pathway; names of forms and residue numbers follow that pathway's proteins.

Part of: Sensory Perception
Child pathways:
- Sensory perception of sweet, bitter, and umami (glutamate) taste
- Sensory perception of salty taste

PMID: 32185015, 32936320, 24607224, 20107438, 28655883

Participating genes (sub-pathways included) (20): asic-1, asic-2, deg-1, del-1, del-4, del-5, del-9, egas-1, egas-2, egas-3, egas-4, gpa-18, gpa-5, gpb-1, gpc-2, itr-1, mec-10, mec-4, unc-105, unc-8